Organism: Halomonas organivorans. Proteins placed by automatic annotation (unreviewed entries).

Member: anhydro-N-acetylmuramic acid kinase (EC 2.7.1.170). Genes: anmK (FHR96_003369, A0A7W5G726)
  1,6-anhydro-N-acetyl-beta-muramate + ATP + H2O = N-acetyl-D-muramate 6-phosphate + ADP + H(+) [RHEA:24952]
Member: UDP-N-acetylmuramate L-alanyl-gamma-D-glutamyl-meso-2,6-diaminoheptanedioate ligase (EC 6.3.2.45). Genes: mpl (FHR96_000961, A0A7W5BWG9)
  UDP-N-acetyl-alpha-D-muramate + L-alanyl-gamma-D-glutamyl-meso-2,6-diaminopimelate + ATP = UDP-N-acetyl-alpha-D-muramoyl-L-alanyl-gamma-D-glutamyl-meso-2,6-diaminopimelate + ADP + phosphate + H(+) [RHEA:29563]
Other members. Genes: nagZ (FHR96_002935, A0A7W5BZP2)

Pathway: peptidoglycan recycling (cell wall biogenesis) in Halomonas organivorans.
